MapMan bin: RNA biosynthesis > RNA polymerase II-dependent transcription > transcription co-activation > TFIId complex > component TAF15
Species: Manihot esculenta
Database: MapMan bin assignment (MapMan store resource 540)
Identifier: 15.3.4.2.10
Parent bin: RNA biosynthesis > RNA polymerase II-dependent transcription > transcription co-activation > TFIId complex

Genes assigned to this bin (1):
- LOC110601401 (transcription initiation factor TFIID subunit 15)
